Organism: Allium sativum
Source: MapMan bin assignment (PLAZA 5.0)

Genes assigned to this bin (1):
- Asa3G02894

MapMan bin: Amino acid metabolism > degradation > methionine > methionine gamma-lyase
Identifier: 4.2.9.1
Parent bin: Amino acid metabolism > degradation > methionine
